AGORA2 Paenibacillus sp JDR 2: Lysine metabolism
Organism: Paenibacillus sp JDR 2
7 reactions and 6 genes.
Reactions are grouped by the subsystem they have in other AGORA2 strains.

1. Acetyl-L,L-diaminopimelate aminotransferase (ACEDIPIT), EC 2.6.1.-
   2-Oxoglutarate + N6-Acetyl-LL-2,6-diaminoheptanedioate <=> N Acetyl L 2 amino 6 oxopimelate + L-glutamate  (cytoplasm)
   Genes: PJDR2_RS19480
   MetaNetX MNXR36038

2. N-acetyl-L,L-diaminopimelate deacetylase irreversible (DAPDAi)
   H2O + N6-Acetyl-LL-2,6-diaminoheptanedioate => LL-2,6-Diaminoheptanedioate + Acetate  (cytoplasm)
   Genes: PJDR2_RS19485

3. diaminopimelate epimerase (DAPE), EC 5.1.1.7
   LL-2,6-Diaminoheptanedioate <=> meso-2,6-Diaminoheptanedioate  (cytoplasm)
   Genes: PJDR2_RS18985
   MetaNetX MNXR1432

4. diaminopimelate decarboxylase (DAPDC), EC 4.1.1.20
   meso-2,6-Diaminoheptanedioate + H+ => CO2 + L-lysine  (cytoplasm)
   Genes: PJDR2_RS11940
   MetaNetX MNXR1430

5. Lysine 2,3-aminomutase (EC 5.4.3.2) (LYSAM)
   L-lysine <=> (3S)-3,6-Diaminohexanoate  (cytoplasm)
   Genes: PJDR2_RS27105
   MetaNetX MNXR3345

6. lysine decarboxylase (LYSDC), EC 4.1.1.18
   H+ + L-lysine => 1,5-Diaminopentane + CO2  (cytoplasm)
   Genes: PJDR2_RS19240
   MetaNetX MNXR3346

7. L-2-Amino-6-oxopimelate conversion to 2,3,4,5-Tetrahydrodipicolinate (spontaneous) (L2A6ODs)
   L-2-Amino-6-oxopimelate => H2O + H+ + 2,3,4,5-Tetrahydrodipicolinate  (cytoplasm)
   MetaNetX MNXR15641